Tetrahydrofolate biosynthesis in Domibacillus mangrovi

Class: Cofactor biosynthesis. Proteins placed by automatic annotation (unreviewed entries).

Sub-pathway: 2-amino-4-hydroxy-6-hydroxymethyl-7,8-dihydropteridine diphosphate from 7,8-dihydroneopterin triphosphate
Step 3 of 4: dihydroneopterin aldolase (EC 4.1.2.25). Genes: BLL40_13700 (A0A1Q5P0L0)
  7,8-dihydroneopterin = 6-hydroxymethyl-7,8-dihydropterin + glycolaldehyde [RHEA:10540]
Step 4 of 4: 2-amino-4-hydroxy-6-hydroxymethyldihydropteridine diphosphokinase (EC 2.7.6.3). Genes: BLL40_13705 (A0A1Q5P0K4)
  6-hydroxymethyl-7,8-dihydropterin + ATP = (7,8-dihydropterin-6-yl)methyl diphosphate + AMP + H(+) [RHEA:11412]

Sub-pathway: 7,8-dihydrofolate from 2-amino-4-hydroxy-6-hydroxymethyl-7,8-dihydropteridine diphosphate and 4-aminobenzoate
Step 1 of 2: dihydropteroate synthase (EC 2.5.1.15). Genes: BLL40_13695 (A0A1Q5P0U7)
  (7,8-dihydropterin-6-yl)methyl diphosphate + 4-aminobenzoate = 7,8-dihydropteroate + diphosphate [RHEA:19949]

Sub-pathway: 5,6,7,8-tetrahydrofolate from 7,8-dihydrofolate
Step 1 of 1: dihydrofolate reductase (EC 1.5.1.3). Genes: BLL40_00325 (A0A1Q5P6L7)
  (6S)-5,6,7,8-tetrahydrofolate + NADP(+) = 7,8-dihydrofolate + NADPH + H(+) [RHEA:15009]
